S-adenosylmethioninamine biosynthesis in Helicoverpa armigera

Class: Amine and polyamine biosynthesis. Proteins placed by automatic annotation (unreviewed entries).

Sub-pathway: S-adenosylmethioninamine from S-adenosyl-L-methionine
Step 1 of 1: adenosylmethionine decarboxylase (EC 4.1.1.50). Genes: HaOG215651 (B5X24_HaOG215651, A0A2W1BCB2), HaOG214017 (B5X24_HaOG214017, A0A2W1BHM0)
  S-adenosyl-L-methionine + H(+) = S-adenosyl 3-(methylsulfanyl)propylamine + CO2 [RHEA:15981]
